A KEGG organism pathway
Organism: Magnetococcus marinus (Prokaryotes > Bacteria > other Pseudomonadota > Magnetococcus)
Genes are placed on KEGG's reference pathway by orthology. The organism may not use every step.

[Genes]
Mmc1_3722: Polyribonucleotide nucleotidyltransferase [K00962; EC 2.7.7.8]
Mmc1_0478: Holliday junction endonuclease RuvC [K01159; EC 3.1.21.10]
Mmc1_0258: primary replicative DNA helicase [K02314; EC 5.6.2.3]
Mmc1_0806: DNA primase [K02316; EC 2.7.7.101]
Mmc1_3261: DNA polymerase I [K02335; EC 2.7.7.7]
Mmc1_3229: DNA polymerase III, alpha subunit [K02337; EC 2.7.7.7]
Mmc1_0002: DNA polymerase III, beta subunit [K02338; EC 2.7.7.7]
Mmc1_2675: DNA polymerase III, chi subunit [K02339; EC 2.7.7.7]
Mmc1_3379: DNA polymerase III, delta subunit [K02340; EC 2.7.7.7]
Mmc1_1869: DNA polymerase III, delta prime subunit [K02341; EC 2.7.7.7]
Mmc1_0028: DNA polymerase III, epsilon subunit [K02342; EC 2.7.7.7]
Mmc1_1044: Exonuclease, RNase T and DNA polymerase III [K02342; EC 2.7.7.7]
Mmc1_1738: DNA polymerase III, gamma subunit [K02343; EC 2.7.7.7]
Mmc1_2461: primosomal replication protein N [K02686]
Mmc1_3665: single-strand DNA-binding protein [K03111]
Mmc1_2541: DNA topoisomerase III [K03169; EC 5.6.2.1]
Mmc1_0477: holliday junction DNA helicase RuvA [K03550]
Mmc1_0473: Holliday junction DNA helicase subunit RuvB [K03551; EC 5.6.2.4]
Mmc1_1610: recombination protein RecA [K03553]
Mmc1_0012: regulatory protein [K03565]
Mmc1_3380: helicase, RecD/TraA family [K03581; EC 3.1.11.5]
Mmc1_0909: DNA repair protein RecO (recombination protein O) [K03584]
Mmc1_0003: DNA replication and repair protein RecF [K03629]
Mmc1_1763: DNA repair protein RecN (Recombination protein N) [K03631]
Mmc1_0485: ATP-dependent DNA helicase, RecQ-like protein [K03654; EC 5.6.2.4]
Mmc1_1442: ATP-dependent DNA helicase RecQ [K03654; EC 5.6.2.4]
Mmc1_3483: ATP-dependent DNA helicase, Rep family [K03657; EC 5.6.2.4]
Mmc1_3737: replication restart DNA helicase PriA [K04066; EC 5.6.2.4]
Mmc1_1740: recombination protein RecR [K06187]
Mmc1_1758: exonuclease RecJ [K07462; EC 3.1.-.-]

The pathway described above: Homologous recombination - Magnetococcus marinus
KEGG pathway mgm03440
Class: Genetic Information Processing > Replication and repair
